Arginine and proline metabolism in Alteromonas australica H 17
Subsystem of EMBL GEMs Alteromonas australica H 17, a genome-scale metabolic model of Alteromonas australica H 17. It holds 33 reactions and 31 genes.
The model file names no subsystems; reactions are grouped by the subsystem or pathway that their identifiers have in BiGG, VMH, KEGG or MetaCyc, so a group may be only a fragment of its pathway.

1. Acetylornithine transaminase, EC 2.6.1.11
   N2-Acetyl-L-ornithine + 2-Oxoglutarate <=> N-Acetyl-L-glutamate 5-semialdehyde + L-Glutamate  (cytosol)
   Genes: EP13_RS02150

2. N-acetyl-g-glutamyl-phosphate reductase, EC 1.2.1.38
   N-Acetyl-L-glutamate 5-semialdehyde + Nicotinamide adenine dinucleotide phosphate + Phosphate <=> N-Acetyl-L-glutamyl 5-phosphate + H+ + Nicotinamide adenine dinucleotide phosphate - reduced  (cytosol)
   Genes: argC

3. N-acetylglutamate synthase, EC 2.3.1.1
   Acetyl-CoA + L-Glutamate => N-Acetyl-L-glutamate + Coenzyme A + H+  (cytosol)
   Genes: argA

4. Acetylglutamate kinase, EC 2.7.2.8
   N-Acetyl-L-glutamate + ATP => N-Acetyl-L-glutamyl 5-phosphate + ADP  (cytosol)
   Genes: argB

5. Glutamate 5-kinase, EC 2.7.2.11
   ATP + L-Glutamate => ADP + L-Glutamate 5-phosphate  (cytosol)
   Genes: proB

6. Glutamate-5-semialdehyde dehydrogenase, EC 1.2.1.41
   L-Glutamate 5-phosphate + H+ + Nicotinamide adenine dinucleotide phosphate - reduced => L-Glutamate 5-semialdehyde + Nicotinamide adenine dinucleotide phosphate + Phosphate  (cytosol)
   Genes: EP13_RS09055

7. L-glutamate 5-semialdehyde dehydratase (spontaneous)
   L-Glutamate 5-semialdehyde => 1-Pyrroline-5-carboxylate + H+ + H2O  (cytosol)
   Genes: none (spontaneous)

8. 1-pyrroline-5-carboxylate dehydrogenase, EC 1.5.1.12
   1-Pyrroline-5-carboxylate + 2 H2O + Nicotinamide adenine dinucleotide => L-Glutamate + H+ + Nicotinamide adenine dinucleotide - reduced  (cytosol)
   Genes: putA

9. Pyrroline-5-carboxylate reductase, EC 1.5.1.2
   1-Pyrroline-5-carboxylate + 2 H+ + Nicotinamide adenine dinucleotide phosphate - reduced => Nicotinamide adenine dinucleotide phosphate + L-Proline  (cytosol)
   Genes: proC

10. Proline dehydrogenase, EC 1.5.99.8
   Flavin adenine dinucleotide oxidized + L-Proline => 1-Pyrroline-5-carboxylate + Flavin adenine dinucleotide reduced + H+  (cytosol)
   Genes: putA

11. Aminopeptidase (pro-gly)
   H2O + L-Prolinylglycine => Glycine + L-Proline  (cytosol)
   Genes: pepN or pepB or pepA

12. Carbamoyl-phosphate synthase (glutamine-hydrolysing), EC 6.3.5.5
   2 ATP + L-Glutamine + H2O + Bicarbonate => 2 ADP + Carbamoyl phosphate + L-Glutamate + 2 H+ + Phosphate  (cytosol)
   Genes: carA or carB or (carA and carB)

13. Ornithine carbamoyltransferase, EC 2.1.3.3
   Carbamoyl phosphate + Ornithine <=> L-Citrulline + H+ + Phosphate  (cytosol)
   Genes: EP13_RS02290

14. Argininosuccinate synthase, EC 6.3.4.5
   L-Aspartate + ATP + L-Citrulline => AMP + N(omega)-(L-Arginino)succinate + H+ + Diphosphate  (cytosol)
   Genes: argH or EP13_RS02285

15. Argininosuccinate lyase, EC 4.3.2.1
   N(omega)-(L-Arginino)succinate <=> L-Arginine + Fumarate  (cytosol)
   Genes: argH

16. Arginine decarboxylase, EC 4.1.1.19
   L-Arginine + H+ => Agmatine + CO2  (cytosol)
   Genes: speA

17. Agmatinase, EC 3.5.3.11
   Agmatine + H2O => Putrescine + Urea  (cytosol)
   Genes: WP_044058640.1 or WP_052364500.1

18. Putrescine Transaminase, EC 2.6.1.82
   2-Oxoglutarate + Putrescine => 4-Aminobutanal + L-Glutamate  (cytosol)

19. Aminobutyraldehyde dehydrogenase, EC 1.2.1.3
   4-Aminobutanal + H2O + Nicotinamide adenine dinucleotide => 4-Aminobutanoate + 2 H+ + Nicotinamide adenine dinucleotide - reduced  (cytosol)
   Genes: EP13_RS02580 or EP13_RS17530

20. 4-aminobutyrate transaminase, EC 2.6.1.19
   4-Aminobutanoate + 2-Oxoglutarate => L-Glutamate + Succinic semialdehyde  (cytosol)
   Genes: gabT

21. Succinate-semialdehyde dehydrogenase (NAD), EC 1.2.1.24
   H2O + Nicotinamide adenine dinucleotide + Succinic semialdehyde => 2 H+ + Nicotinamide adenine dinucleotide - reduced + Succinate  (cytosol)
   Genes: EP13_RS17505 or EP13_RS18220

22. Succinate-semialdehyde dehydrogenase (NADP), EC 1.2.1.79
   H2O + Nicotinamide adenine dinucleotide phosphate + Succinic semialdehyde => 2 H+ + Nicotinamide adenine dinucleotide phosphate - reduced + Succinate  (cytosol)
   Genes: EP13_RS17505 or EP13_RS17530 or EP13_RS18220

23. L Arginine pyruvate transaminase, EC 2.6.1.84
   L-Arginine + Pyruvate <=> L-Alanine + 2-Oxoarginine  (cytosol)
   Genes: EP13_RS17525

24. Oxoarginine decarboxylase, EC 4.1.1.75
   H+ + 2-Oxoarginine => CO2 + 4-Guanidinobutanal  (cytosol)
   Genes: EP13_RS17490

25. 4 Guanidinobutanoate, EC 1.2.1.54
   H2O + Nicotinamide adenine dinucleotide + 4-Guanidinobutanal => 2 H+ + Nicotinamide adenine dinucleotide - reduced + 4 Guanidinobutanoate  (cytosol)

26. 4-Guanidinobutanoate amidinohydrolase, EC 3.5.3.7
   H2O + 4 Guanidinobutanoate => 4-Aminobutanoate + Urea  (cytosol)
   Genes: WP_052364500.1

27. Arginine succinyltransferase, EC 2.3.1.109
   L-Arginine + Succinyl-CoA => Coenzyme A + H+ + N2-Succinyl-L-arginine  (cytosol)
   Genes: astA

28. Succinylarginine dihydrolase, EC 3.5.3.23
   2 H+ + 2 H2O + N2-Succinyl-L-arginine => CO2 + 2 Ammonium + N2-Succinyl-L-ornithine  (cytosol)
   Genes: EP13_RS02150 or astB

29. Succinylornithine transaminase, EC 2.6.1.81
   2-Oxoglutarate + N2-Succinyl-L-ornithine => L-Glutamate + N2-Succinyl-L-glutamate 5-semialdehyde  (cytosol)
   Genes: EP13_RS02150

30. Succinylglutamic semialdehyde dehydrogenase, EC 1.2.1.71
   H2O + Nicotinamide adenine dinucleotide + N2-Succinyl-L-glutamate 5-semialdehyde => 2 H+ + Nicotinamide adenine dinucleotide - reduced + N2-Succinyl-L-glutamate  (cytosol)
   Genes: astD

31. Succinylglutamate desuccinylase, EC 3.5.1.96
   H2O + N2-Succinyl-L-glutamate => L-Glutamate + Succinate  (cytosol)
   Genes: astE

32. Glutathionylspermidine amidase, EC 3.5.1.-, 3.5.1.78
   Glutathionylspermidine + H2O => Reduced glutathione + Spermidine  (cytosol)
   Genes: EP13_RS12810

33. Glutathionylspermidine synthetase, EC 6.3.1.8, 6.3.1.9
   ATP + Reduced glutathione + Spermidine => ADP + Glutathionylspermidine + H+ + Phosphate  (cytosol)
   Genes: EP13_RS12810

Genes: gabT, EP13_RS02580, EP13_RS17530, argB, argA, EP13_RS02150, WP_044058640.1, WP_052364500.1, argC, pepN, pepB, pepA, speA, argH, EP13_RS02285, EP13_RS17525, astA, carA, carB, EP13_RS09055, proB, EP13_RS12810, EP13_RS17490, EP13_RS02290, putA, proC, astB, astE, astD, EP13_RS17505, EP13_RS18220